Pathway: Efferocytosis - Tetraodon nigroviridis (spotted green pufferfish)
KEGG pathway tng04148
Organism: Tetraodon nigroviridis (spotted green pufferfish) (Eukaryotes > Animals > Fishes > other Teleostei)
Projected from a reference pathway through KEGG orthologs, so not all of it need apply to this organism.
Only part of this genome's gene assignments is listed here.
Class: Cellular Processes > Transport and catabolism

[Interactions and regulation (reference wiring, genes placed by orthology)]
  GSTEN00013715G001 [CASP3] activates GSTEN00033649G001 [XKR4_6_7].
  GSTEN00013715G001 [CASP3] inhibits GSTEN00023882G001 [DRS2] group (GSTEN00023882G001 [DRS2], GSTEN00029262G001 [DRS2], GSTEN00013001G001 [ATP11], GSTEN00025930G001 [ATP11], GSTEN00027114G001 [ATP11], GSTEN00031249G001 [ATP11]).
  GSTEN00033649G001 [XKR4_6_7] changes state to Phosphatidylserine.
  Phosphatidylserine binds GSTEN00017935G001 [GAS6], GSTEN00017933G001 [PROS1] and GSTEN00032613G001 [ADGRB1].
  GSTEN00017935G001 [GAS6] binds GSTEN00030770G001 [MERTK], GSTEN00035193G001 [AXL] and GSTEN00003677G001 [TYRO3].
  GSTEN00030770G001 [MERTK] indirectly activates GSTEN00021811G001 [ERK]/GSTEN00028566G001 [ERK].
  GSTEN00021811G001 [ERK]/GSTEN00028566G001 [ERK] indirectly induces expression of GSTEN00033631G001 [PTGS2] and GSTEN00016251G001 [ATP2A] group (GSTEN00016251G001 [ATP2A], GSTEN00021597G001 [ATP2A], GSTEN00021814G001 [ATP2A], GSTEN00035054G001 [ATP2A]).
  GSTEN00033631G001 [PTGS2] indirectly activates Prostaglandin E2.
  Prostaglandin E2 activates GSTEN00019596G001 [PTGER2] group (GSTEN00019596G001 [PTGER2], GSTEN00002949G001 [PTGER4], GSTEN00011527G001 [PTGER4], GSTEN00013402G001 [PTGER4], GSTEN00014371G001 [PTGER4], GSTEN00030930G001 [PTGER4]).
  GSTEN00019596G001 [PTGER2] group indirectly activates GSTEN00001372G001 [CREB1] group (GSTEN00001372G001 [CREB1], GSTEN00010058G001 [CREB1], GSTEN00015873G001 [CREB1], GSTEN00015879G001 [CREB1]).
  GSTEN00001372G001 [CREB1] group induces expression of GSTEN00035186G001 [TGFB1].
  GSTEN00016251G001 [ATP2A] group indirectly inhibits GSTEN00009461G001 [CAMK2] group (GSTEN00009461G001 [CAMK2], GSTEN00014312G001 [CAMK2], GSTEN00014562G001 [CAMK2], GSTEN00025360G001 [CAMK2], GSTEN00029080G001 [CAMK2], GSTEN00033048G001 [CAMK2]).
  GSTEN00009461G001 [CAMK2] group phosphorylates GSTEN00001777G001 [P38] group (GSTEN00001777G001 [P38], GSTEN00006610G001 [P38], GSTEN00013269G001 [P38], GSTEN00013270G001 [P38], GSTEN00015915G001 [P38], GSTEN00020585G001 [P38], GSTEN00028159G001 [P38]).
  GSTEN00001777G001 [P38] group phosphorylates GSTEN00014009G001 [MAPKAPK2].
  GSTEN00014009G001 [MAPKAPK2] changes state to GSTEN00016500G001 [ALOX5] (phosphorylation).
  GSTEN00017933G001 [PROS1] binds GSTEN00030770G001 [MERTK] and GSTEN00003677G001 [TYRO3].
  GSTEN00023882G001 [DRS2] group changes state to Phosphatidylserine.
  ATP binds GSTEN00019499G001 [P2RY2]/GSTEN00019495G001 [P2RY6]/GSTEN00014732G001 [P2RY12].
  UTP binds GSTEN00019499G001 [P2RY2]/GSTEN00019495G001 [P2RY6]/GSTEN00014732G001 [P2RY12].
  Sphingosine 1-phosphate binds GSTEN00004794G001 [S1PR1].
  GSTEN00004794G001 [S1PR1] activates GSTEN00023437G001 [NFATC2] group (GSTEN00023437G001 [NFATC2], GSTEN00033860G001 [NFATC2], GSTEN00034067G001 [NFATC2], GSTEN00004162G001 [NFATC1], GSTEN00021435G001 [NFATC3]).
  GSTEN00023437G001 [NFATC2] group induces expression of GSTEN00013040G001 [HIF1A]/GSTEN00032216G001 [HIF1A]/GSTEN00032217G001 [HIF1A].
  GSTEN00013040G001 [HIF1A]/GSTEN00032216G001 [HIF1A]/GSTEN00032217G001 [HIF1A] induces expression of GSTEN00006991G001 [EPO].
  GSTEN00022976G001 [THBS1]/GSTEN00032374G001 [THBS1] binds GSTEN00021524G001 [CD36].
  GSTEN00021524G001 [CD36] indirectly activates GSTEN00016020G001 [MAP2K1]/GSTEN00004843G001 [MAP2K2].
  GSTEN00016020G001 [MAP2K1]/GSTEN00004843G001 [MAP2K2] phosphorylates GSTEN00021811G001 [ERK]/GSTEN00028566G001 [ERK].
  GSTEN00027754G001 [CALR]/GSTEN00028833G001 [CALR] binds GSTEN00027220G001 [LRP1] group (GSTEN00027220G001 [LRP1], GSTEN00027222G001 [LRP1], GSTEN00028059G001 [LRP1], GSTEN00028062G001 [LRP1]) and GSTEN00012501G001 [C1QG]/GSTEN00012502G001 [C1QG].
  GSTEN00012501G001 [C1QG]/GSTEN00012502G001 [C1QG] binds GSTEN00027220G001 [LRP1] group.
  GSTEN00027220G001 [LRP1] group binds GSTEN00016860G001 [GULP1].
  GSTEN00016860G001 [GULP1] activates GSTEN00009736G001 [RAC1]/GSTEN00024153G001 [RAC1].
  GSTEN00009736G001 [RAC1]/GSTEN00024153G001 [RAC1] activates GSTEN00012070G001 [ABCA1] group (GSTEN00012070G001 [ABCA1], GSTEN00012848G001 [ABCA1], GSTEN00021323G001 [ABCA1], GSTEN00033523G001 [ABCA1]).
  GSTEN00035882G001 [ITGAV] binds GSTEN00021802G001 [ITGB3]/GSTEN00022070G001 [ITGB3]/GSTEN00021756G001 [ITGB5].
  GSTEN00021802G001 [ITGB3]/GSTEN00022070G001 [ITGB3]/GSTEN00021756G001 [ITGB5] binds GSTEN00018300G001 [PTK2].
  GSTEN00018300G001 [PTK2] phosphorylates GSTEN00005088G001 [BCAR1].
  GSTEN00005088G001 [BCAR1] binds GSTEN00002027G001 [CRK] group (GSTEN00002027G001 [CRK], GSTEN00002679G001 [CRK], GSTEN00011655G001 [CRK], GSTEN00026698G001 [CRK]).
  GSTEN00002027G001 [CRK] group activates GSTEN00019642G001 [DOCK1]/GSTEN00019645G001 [DOCK1] by binding.
  GSTEN00019642G001 [DOCK1]/GSTEN00019645G001 [DOCK1] activates GSTEN00009736G001 [RAC1]/GSTEN00024153G001 [RAC1].
  GSTEN00003450G001 [ADAM17] group (GSTEN00003450G001 [ADAM17], GSTEN00032183G001 [ADAM17], GSTEN00017721G001 [ADAM10], GSTEN00025611G001 [ADAM10], GSTEN00028800G001 [ADAM10], GSTEN00010755G001 [ADAM9], GSTEN00035912G001 [ADAM9]) inhibits GSTEN00030770G001 [MERTK].
  GSTEN00016018G001 [MEGF10_11] binds GSTEN00012501G001 [C1QG]/GSTEN00012502G001 [C1QG] and GSTEN00016860G001 [GULP1].
  GSTEN00008670G001 [JAK2]/GSTEN00028984G001 [JAK2] phosphorylates GSTEN00021811G001 [ERK]/GSTEN00028566G001 [ERK].
  GSTEN00017460G001 [RAB5A] group (GSTEN00017460G001 [RAB5A], GSTEN00021960G001 [RAB5A], GSTEN00012836G001 [RAB5B], GSTEN00005991G001 [RAB5C], GSTEN00022051G001 [RAB5C]) binds GSTEN00017945G001 [VPS3] group (GSTEN00017945G001 [VPS3], GSTEN00009890G001 [VPS8], GSTEN00016335G001 [VPS11], GSTEN00020068G001 [VPS16], GSTEN00020704G001 [VPS18]).
  S-Adenosyl-L-methionine activates GSTEN00035426G001 [DNMT3]/GSTEN00035725G001 [DNMT3].
  GSTEN00035426G001 [DNMT3]/GSTEN00035725G001 [DNMT3] indirectly inhibits GSTEN00005061G001 [DUSP2S] group (GSTEN00005061G001 [DUSP2S], GSTEN00012867G001 [DUSP2S], GSTEN00020021G001 [DUSP2S], GSTEN00023717G001 [DUSP2S], GSTEN00024767G001 [DUSP2S], GSTEN00027610G001 [DUSP2S], GSTEN00028595G001 [DUSP2S]).
  GSTEN00005061G001 [DUSP2S] group inhibits GSTEN00021811G001 [ERK]/GSTEN00028566G001 [ERK].
  NAD+ activates GSTEN00024551G001 [SIRT1].
  GSTEN00007009G001 [PQLC2] changes state to L-Arginine.
  GSTEN00016335G001 [VPS11] group (GSTEN00016335G001 [VPS11], GSTEN00020068G001 [VPS16], GSTEN00020704G001 [VPS18], GSTEN00019926G001 [VPS39], GSTEN00031796G001 [VPS41]) binds GSTEN00020976G001 [RAB7A]/GSTEN00027277G001 [RAB7A].
  GSTEN00003897G001 [LIPA] activates GSTEN00028148G001 [NR1C2].
  GSTEN00006233G001 [LYPLA3] activates GSTEN00028148G001 [NR1C2].

[Genes]
  GSTEN00015928G001: unnamed protein product [K00411; EC 7.1.1.8]
  GSTEN00026523G001: unnamed protein product [K00411; EC 7.1.1.8]
  GSTEN00016500G001: unnamed protein product [K00461; EC 1.13.11.34]
  GSTEN00003897G001: unnamed protein product [K01052; EC 3.1.1.13]
  GSTEN00005483G001: unnamed protein product [K01476; EC 3.5.3.1]
  GSTEN00034560G001: unnamed protein product [K01476; EC 3.5.3.1]
  GSTEN00001174G001: unnamed protein product [K01581; EC 4.1.1.17]
  GSTEN00026160G001: unnamed protein product [K01581; EC 4.1.1.17]
  GSTEN00013715G001: unnamed protein product [K02187; EC 3.4.22.56]
  GSTEN00011429G001: unnamed protein product [K03443]
  GSTEN00017933G001: unnamed protein product [K03908]
  GSTEN00012501G001: unnamed protein product [K03988]
  GSTEN00012502G001: unnamed protein product [K03988]
  GSTEN00019596G001: unnamed protein product [K04259]
  GSTEN00002949G001: unnamed protein product [K04261]
  GSTEN00011527G001: unnamed protein product [K04261]
  GSTEN00013402G001: unnamed protein product [K04261]
  GSTEN00014371G001: unnamed protein product [K04261]
  GSTEN00030930G001: unnamed protein product [K04261]
  GSTEN00019499G001: unnamed protein product [K04269]
  GSTEN00019495G001: unnamed protein product [K04272]
  GSTEN00004794G001: unnamed protein product [K04288]
  GSTEN00014732G001: unnamed protein product [K04298]
  GSTEN00016020G001: unnamed protein product [K04368; EC 2.7.12.2]
  GSTEN00004843G001: unnamed protein product [K04369; EC 2.7.12.2]
  GSTEN00021811G001: unnamed protein product [K04371; EC 2.7.11.24]
  GSTEN00028566G001: unnamed protein product [K04371; EC 2.7.11.24]
  GSTEN00009736G001: unnamed protein product [K04392]
  GSTEN00024153G001: unnamed protein product [K04392]
  GSTEN00015090G001: unnamed protein product [K04397; EC 3.4.22.60]
  GSTEN00025416G001: unnamed protein product [K04397; EC 3.4.22.60]
  GSTEN00034975G001: unnamed protein product [K04397; EC 3.4.22.60]
  GSTEN00002027G001: unnamed protein product [K04438]
  GSTEN00002679G001: unnamed protein product [K04438]
  GSTEN00011655G001: unnamed protein product [K04438]
  GSTEN00026698G001: unnamed protein product [K04438]
  GSTEN00001777G001: unnamed protein product [K04441; EC 2.7.11.24]
  GSTEN00006610G001: unnamed protein product [K04441; EC 2.7.11.24]
  GSTEN00013269G001: unnamed protein product [K04441; EC 2.7.11.24]
  GSTEN00013270G001: unnamed protein product [K04441; EC 2.7.11.24]
  GSTEN00015915G001: unnamed protein product [K04441; EC 2.7.11.24]
  GSTEN00020585G001: unnamed protein product [K04441; EC 2.7.11.24]
  GSTEN00028159G001: unnamed protein product [K04441; EC 2.7.11.24]
  GSTEN00014009G001: unnamed protein product [K04443; EC 2.7.11.1]
  GSTEN00004162G001: unnamed protein product [K04446]
  GSTEN00008670G001: unnamed protein product [K04447; EC 2.7.10.2]
  GSTEN00028984G001: unnamed protein product [K04447; EC 2.7.10.2]
  GSTEN00005061G001: unnamed protein product [K04459; EC 3.1.3.16, 3.1.3.48]
  GSTEN00012867G001: unnamed protein product [K04459; EC 3.1.3.16, 3.1.3.48]
  GSTEN00020021G001: unnamed protein product [K04459; EC 3.1.3.16, 3.1.3.48]
  GSTEN00023717G001: unnamed protein product [K04459; EC 3.1.3.16, 3.1.3.48]
  GSTEN00024767G001: unnamed protein product [K04459; EC 3.1.3.16, 3.1.3.48]
  GSTEN00027610G001: unnamed protein product [K04459; EC 3.1.3.16, 3.1.3.48]
  GSTEN00028595G001: unnamed protein product [K04459; EC 3.1.3.16, 3.1.3.48]
  GSTEN00028148G001: unnamed protein product [K04504]
  GSTEN00009461G001: unnamed protein product [K04515; EC 2.7.11.17]
  GSTEN00014312G001: unnamed protein product [K04515; EC 2.7.11.17]
  GSTEN00014562G001: unnamed protein product [K04515; EC 2.7.11.17]
  GSTEN00025360G001: unnamed protein product [K04515; EC 2.7.11.17]
  GSTEN00029080G001: unnamed protein product [K04515; EC 2.7.11.17]
  GSTEN00033048G001: unnamed protein product [K04515; EC 2.7.11.17]
  GSTEN00027220G001: unnamed protein product [K04550]
  GSTEN00027222G001: unnamed protein product [K04550]
  GSTEN00028059G001: unnamed protein product [K04550]
  GSTEN00028062G001: unnamed protein product [K04550]
  GSTEN00032613G001: unnamed protein product [K04596]
  GSTEN00015388G001: unnamed protein product [K04718; EC 2.7.1.91]
  GSTEN00032515G001: unnamed protein product [K04718; EC 2.7.1.91]
  GSTEN00035193G001: unnamed protein product [K05115; EC 2.7.10.1]
  GSTEN00003677G001: unnamed protein product [K05116; EC 2.7.10.1]
  GSTEN00030770G001: unnamed protein product [K05117; EC 2.7.10.1]
  GSTEN00006991G001: unnamed protein product [K05437]
  GSTEN00017935G001: unnamed protein product [K05464]
  GSTEN00012070G001: unnamed protein product [K05641]
  GSTEN00012848G001: unnamed protein product [K05641]
  GSTEN00021323G001: unnamed protein product [K05641]
  GSTEN00033523G001: unnamed protein product [K05641]
  GSTEN00015322G001: unnamed protein product [K05697; EC 3.1.3.48]
  GSTEN00018300G001: unnamed protein product [K05725; EC 2.7.10.2]
  GSTEN00005088G001: unnamed protein product [K05726]
  GSTEN00016251G001: unnamed protein product [K05853; EC 7.2.2.10]
  GSTEN00021597G001: unnamed protein product [K05853; EC 7.2.2.10]
  GSTEN00021814G001: unnamed protein product [K05853; EC 7.2.2.10]
  GSTEN00035054G001: unnamed protein product [K05853; EC 7.2.2.10]
  GSTEN00001372G001: unnamed protein product [K05870]
  GSTEN00010058G001: unnamed protein product [K05870]
  GSTEN00015873G001: unnamed protein product [K05870]
  GSTEN00015879G001: unnamed protein product [K05870]
  GSTEN00003450G001: unnamed protein product [K06059; EC 3.4.24.86]
  GSTEN00032183G001: unnamed protein product [K06059; EC 3.4.24.86]
  GSTEN00006233G001: unnamed protein product [K06129; EC 3.1.1.5]
  GSTEN00021524G001: unnamed protein product [K06259]
  GSTEN00035882G001: unnamed protein product [K06487]
  GSTEN00021802G001: unnamed protein product [K06493]
  GSTEN00022070G001: unnamed protein product [K06493]
  GSTEN00021756G001: unnamed protein product [K06588]
  GSTEN00017721G001: unnamed protein product [K06704; EC 3.4.24.81]
  GSTEN00025611G001: unnamed protein product [K06704; EC 3.4.24.81]
  GSTEN00028800G001: unnamed protein product [K06704; EC 3.4.24.81]
  GSTEN00010755G001: unnamed protein product [K06834; EC 3.4.24.-]
  GSTEN00035912G001: unnamed protein product [K06834; EC 3.4.24.-]
  GSTEN00020571G001: unnamed protein product [K07293; EC 3.1.3.48]
  GSTEN00025284G001: unnamed protein product [K07293; EC 3.1.3.48]
  GSTEN00004907G001: unnamed protein product [K07299]
  GSTEN00008164G001: unnamed protein product [K07299]
  GSTEN00033911G001: unnamed protein product [K07299]
  GSTEN00017460G001: unnamed protein product [K07887]
  GSTEN00021960G001: unnamed protein product [K07887]
  GSTEN00012836G001: unnamed protein product [K07888]
  GSTEN00005991G001: unnamed protein product [K07889]
  GSTEN00022051G001: unnamed protein product [K07889]
  GSTEN00020976G001: unnamed protein product [K07897; EC 3.6.5.2]
  GSTEN00027277G001: unnamed protein product [K07897; EC 3.6.5.2]
  GSTEN00033127G001: unnamed protein product [K07909]
  GSTEN00027754G001: unnamed protein product [K08057]
  GSTEN00028833G001: unnamed protein product [K08057]
  GSTEN00002330G001: unnamed protein product [K08179]
  GSTEN00033881G001: unnamed protein product [K08179]
  GSTEN00013040G001: unnamed protein product [K08268]
  GSTEN00032216G001: unnamed protein product [K08268]
  GSTEN00032217G001: unnamed protein product [K08268]
  GSTEN00019785G001: unnamed protein product [K08765; EC 2.3.1.21]
  GSTEN00028281G001: unnamed protein product [K08765; EC 2.3.1.21]
  GSTEN00033312G001: unnamed protein product [K08765; EC 2.3.1.21]
  GSTEN00021570G001: unnamed protein product [K10223; EC 1.14.99.38]
  GSTEN00025231G001: unnamed protein product [K10223; EC 1.14.99.38]
  GSTEN00024551G001: unnamed protein product [K11411; EC 2.3.1.286]
  GSTEN00033631G001: unnamed protein product [K11987; EC 1.14.99.1]
  GSTEN00030273G001: unnamed protein product [K13302; EC 2.7.11.1]
  GSTEN00034014G001: unnamed protein product [K13302; EC 2.7.11.1]
  GSTEN00035186G001: unnamed protein product [K13375]
  GSTEN00019642G001: unnamed protein product [K13708]
  GSTEN00019645G001: unnamed protein product [K13708]
  GSTEN00023882G001: unnamed protein product [K14802; EC 7.6.2.1]
  GSTEN00029262G001: unnamed protein product [K14802; EC 7.6.2.1]
  GSTEN00034850G001: unnamed protein product [K16343; EC 3.1.1.4]
  GSTEN00022976G001: unnamed protein product [K16857]
  GSTEN00032374G001: unnamed protein product [K16857]
  GSTEN00023437G001: unnamed protein product [K17332]
  GSTEN00033860G001: unnamed protein product [K17332]
  GSTEN00034067G001: unnamed protein product [K17332]
  GSTEN00021435G001: unnamed protein product [K17333]
  GSTEN00035426G001: unnamed protein product [K17398; EC 2.1.1.37]
  GSTEN00035725G001: unnamed protein product [K17398; EC 2.1.1.37]
  GSTEN00017945G001: unnamed protein product [K20177]
  GSTEN00009890G001: unnamed protein product [K20178]
  GSTEN00016335G001: unnamed protein product [K20179]
  GSTEN00020068G001: unnamed protein product [K20180]
  GSTEN00020704G001: unnamed protein product [K20181]
  GSTEN00019926G001: unnamed protein product [K20183]
  GSTEN00031796G001: unnamed protein product [K20184]
  GSTEN00016860G001: unnamed protein product [K23285]
  GSTEN00007009G001: unnamed protein product [K23678]
  GSTEN00016018G001: unnamed protein product [K24068]
  GSTEN00033649G001: unnamed protein product [K26811]
  GSTEN00013001G001: unnamed protein product [K26934; EC 7.6.2.1]
  GSTEN00025930G001: unnamed protein product [K26934; EC 7.6.2.1]
  GSTEN00027114G001: unnamed protein product [K26934; EC 7.6.2.1]
  GSTEN00031249G001: unnamed protein product [K26934; EC 7.6.2.1]
